# Srpk2
Organism: Rattus norvegicus (translated from human by orthology)
Evidence: text mining, prediction, high-throughput screens or automatic expansion of pathway diagrams; not curated as such by hand
Identifier: A0A0G2JX62

Text-mined or predicted regulation:
1. Egf acts on Srpk2 [BEL-Large-Corpus; PMID 17081983]
2. E2f4 regulates transcription of Srpk2 [HTRIdb, PAZAR, DoRothEA confidence D; PMID 17531812]
3. Foxa1 regulates transcription of Srpk2 [ENCODE-distal, PAZAR, DoRothEA confidence D; PMID 21572391]
4. Transcription factors without a cited paper, each regulates transcription of Srpk2: A0A0G2K7Q3 [HOCOMOCO, ReMap, DoRothEA confidence C]; A0A8I5ZMQ8 [PAZAR, ReMap, DoRothEA confidence B]; A6IHU9, Egr1, Esr1, Ets1, Fos, Gata2, Gata3, Mitf, Runx1, Spi1, Tfap2c [PAZAR, DoRothEA confidence D]; A6JL60, A6JL80, Erg, Etv1, Foxk2, Foxp1, Mafg, Meis2, Ncoa3, Neurod1, Nfe2, Nfkb2, Prox1, Q6MG87, Relb, Sox6, Tbp, Terf1, Tfap2a [ReMap, DoRothEA confidence D]; A6K7B1, Hnf4g, Sp1 [ENCODE-distal]; Hnf4a [ENCODE-distal, PAZAR, DoRothEA confidence D]; Mafb, Nfkb1 [JASPAR, ReMap, DoRothEA confidence C]; Ncoa2 [ARACNe-GTEx, ReMap, DoRothEA confidence C]; Zbtb7a [ENCODE-proximal]